Pathway: Butanoate metabolism - Cryptotermes secundus (drywood termite)
KEGG pathway csec00650
Organism: Cryptotermes secundus (drywood termite) (Eukaryotes > Animals > Insects > other Insecta)
Genes are placed on KEGG's reference pathway by orthology. The organism may not use every step.
Class: Metabolism > Carbohydrate metabolism

GABA (gamma-Aminobutyrate) shunt (module M00027, complete in this genome):
1) L-Glutamate => 4-Aminobutanoate. L-Glutamate <=> 4-Aminobutanoate + CO2 (R00261, EC 4.1.1.15). Catalysed by glutamate decarboxylase: Gad1 (111866894).
2) 4-Aminobutanoate <=> Succinate semialdehyde. 4-Aminobutanoate + 2-Oxoglutarate <=> Succinate semialdehyde + L-Glutamate (R01648, EC 2.6.1.19). Catalysed by 4-aminobutyrate aminotransferase / (S)-3-amino-2-methylpropionate transaminase: Gabat (111868317).
3) Succinate semialdehyde => Succinate. Succinate semialdehyde + NAD+ + H2O <=> Succinate + NADH + H+ (R00713, EC 1.2.1.24). Catalysed by succinate-semialdehyde dehydrogenase: Ssadh (111865980).

Ketone body biosynthesis, acetyl-CoA => acetoacetate/3-hydroxybutyrate/acetone (module M00088, partly present):
1) Acetyl-CoA <=> Acetoacetyl-CoA. 2 Acetyl-CoA <=> CoA + Acetoacetyl-CoA (R00238, EC 2.3.1.9). Catalysed by acetyl-CoA C-acetyltransferase: Acat2 (111868858), Acat1 (111875195).
2) Acetoacetyl-CoA + Acetyl-CoA => (S)-3-Hydroxy-3-methylglutaryl-CoA. (S)-3-Hydroxy-3-methylglutaryl-CoA + CoA <=> Acetyl-CoA + H2O + Acetoacetyl-CoA (R01978, EC 2.3.3.10). Catalysed by hydroxymethylglutaryl-CoA synthase: 111870098, 111873640.
3) (S)-3-Hydroxy-3-methylglutaryl-CoA => Acetoacetate + Acetyl-CoA. (S)-3-Hydroxy-3-methylglutaryl-CoA <=> Acetyl-CoA + Acetoacetate (R01360, EC 4.1.3.4). Catalysed by hydroxymethylglutaryl-CoA lyase: 111864046.
4) Acetoacetate <=> (R)-3-Hydroxybutanoate. (R)-3-Hydroxybutanoate + NAD+ <=> Acetoacetate + NADH + H+ (R01361, EC 1.1.1.30). Catalysed by 3-hydroxybutyrate dehydrogenase: 111861841, 111872447, 111874052, 111874053.
5) From the product of step 3: Acetoacetate => Acetone. Reaction R01366. No gene is listed for this step.

Further reactions:
- Acetoacetate <=> Acetoacetyl-CoA. Succinyl-CoA + Acetoacetate <=> Succinate + Acetoacetyl-CoA (R00410, EC 2.8.3.5). Catalysed by 3-oxoacid CoA-transferase: SCOT (111864126).
- Butanoyl-CoA => Crotonoyl-CoA. Butanoyl-CoA + FAD <=> FADH2 + Crotonoyl-CoA (R01175, EC 1.3.8.1). Catalysed by butyryl-CoA dehydrogenase: 111861710, Arc42 (111862573).
- Crotonoyl-CoA <=> (S)-3-Hydroxybutanoyl-CoA. (S)-3-Hydroxybutanoyl-CoA <=> Crotonoyl-CoA + H2O (R03026, EC 4.2.1.17). Catalysed by enoyl-CoA hydratase: Echs1 (111864926); enoyl-CoA hydratase / long-chain 3-hydroxyacyl-CoA dehydrogenase: Mtpalpha (111865385).
- 2-Oxoglutarate => 2-Hydroxyglutarate. 2-Hydroxyglutarate + FAD <=> 2-Oxoglutarate + FADH2 (R03534, EC 1.1.99.2). Catalysed by 2-hydroxyglutarate dehydrogenase: L2HGDH (111861901).

Other genes on the map:
- 111869028: hydroxyacyl-coenzyme
- 111869118: hydroxyacyl-coenzyme

Modules complete in this genome:
- GABA (gamma-Aminobutyrate) shunt (M00027)
